One subsystem of EMBL GEMs Bacillus acidiceler DSM 18954, a genome-scale metabolic model of Bacillus acidiceler DSM 18954: 103 reactions and 106 genes.
The model file names no subsystems; reactions are grouped by the subsystem or pathway that their identifiers have in BiGG, VMH, KEGG or MetaCyc, so a group may be only a fragment of its pathway.

1. Acyl-carrier protein synthase, EC 2.7.8.7
   Apoprotein + CoA -> Acyl carrier protein + H+ + Adenosine 3',5'-bisphosphate  (cytosol)
   Genes: acpS

2. 4-amino-4-deoxychorismate synthase, EC 2.6.1.85
   Chorismate + L-Glutamine -> 4-amino-4-deoxychorismate + L-Glutamate  (cytosol)
   Genes: B6K90_RS21640 and pabA

3. 4-aminobenzoate synthase, EC 4.1.3.38
   4-amino-4-deoxychorismate -> 4-Aminobenzoate + H+ + Pyruvate  (cytosol)
   Genes: WP_088013801.1 or pabC

4. Dihydropteroate synthase, EC 2.5.1.15
   4-Aminobenzoate + 6-hydroxymethyl-dihydropterin pyrophosphate -> Dihydropteroate + Diphosphate  (cytosol)
   Genes: folP

5. Dihydrofolate synthase, EC 6.3.2.17
   ATP + Dihydropteroate + L-Glutamate -> ADP + 7,8-Dihydrofolate + H+ + Phosphate  (cytosol)
   Genes: WP_088014412.1

6. Dihydrofolate reductase, EC 1.5.1.3
   7,8-Dihydrofolate + H+ + NADPH <-> NADP+ + 5,6,7,8-Tetrahydrofolate  (cytosol)
   Genes: B6K90_RS00535 or B6K90_RS05580

7. 1-deoxy-D-xylulose 5-phosphate synthase, EC 2.2.1.7
   Glyceraldehyde 3-phosphate + H+ + Pyruvate -> CO2 + 1-deoxy-D-xylulose 5-phosphate  (cytosol)
   Genes: dxs

8. 1-deoxy-D-xylulose reductoisomerase, EC 1.1.1.267
   1-deoxy-D-xylulose 5-phosphate + H+ + NADPH -> 2-C-methyl-D-erythritol 4-phosphate + NADP+  (cytosol)
   Genes: dxr

9. 2-C-methyl-D-erythritol 4-phosphate cytidylyltransferase, EC 2.7.7.60
   2-C-methyl-D-erythritol 4-phosphate + CTP + H+ -> 4-(cytidine 5'-diphospho)-2-C-methyl-D-erythritol + Diphosphate  (cytosol)
   Genes: B6K90_RS13755 or ispD

10. 4-(cytidine 5'-diphospho)-2-C-methyl-D-erythritol kinase, EC 2.7.1.148
   4-(cytidine 5'-diphospho)-2-C-methyl-D-erythritol + ATP -> 2-phospho-4-(cytidine 5'-diphospho)-2-C-methyl-D-erythritol + ADP + H+  (cytosol)
   Genes: ispE

11. 2-C-methyl-D-erythritol 2,4-cyclodiphosphate synthase, EC 4.6.1.12
   2-phospho-4-(cytidine 5'-diphospho)-2-C-methyl-D-erythritol -> 2-C-methyl-D-erythritol 2,4-cyclodiphosphate + CMP  (cytosol)
   Genes: ispF

12. 2C-methyl-D-erythritol 2,4 cyclodiphosphate dehydratase
   2-C-methyl-D-erythritol 2,4-cyclodiphosphate + NADH -> 1-hydroxy-2-methyl-2-(E)-butenyl 4-diphosphate + H2O + NAD+  (cytosol)
   Genes: ispG

13. 1-hydroxy-2-methyl-2-(E)-butenyl 4-diphosphate reductase (dmpp), EC 1.17.1.2
   H+ + 1-hydroxy-2-methyl-2-(E)-butenyl 4-diphosphate + NADH -> Dimethylallyl diphosphate + H2O + NAD+  (cytosol)
   Genes: rpsA or B6K90_RS02830

14. Dimethylallyltranstransferase, EC 2.5.1.1
   Dimethylallyl diphosphate + Isopentenyl diphosphate -> Geranyl diphosphate + Diphosphate  (cytosol)
   Genes: B6K90_RS02310

15. Geranyltranstransferase, EC 2.5.1.10
   Geranyl diphosphate + Isopentenyl diphosphate -> Farnesyl diphosphate + Diphosphate  (cytosol)
   Genes: B6K90_RS02310

16. Octaprenyl pyrophosphate synthase, EC 2.5.1.90
   Farnesyl diphosphate + 5 Isopentenyl diphosphate -> All-trans-Octaprenyl diphosphate + 5 Diphosphate  (cytosol)

17. 1,4-dihydroxy-2-naphthoate octaprenyltransferase
   1,4-Dihydroxy-2-naphthoate + All-trans-Octaprenyl diphosphate -> 2-Demethylmenaquinone 8 + CO2 + H+ + Diphosphate  (cytosol)
   Genes: B6K90_RS15120

18. S-adenosylmethione:2-demethylmenaquinone methyltransferase
   2-Demethylmenaquinone 8 + S-Adenosyl-L-methionine -> S-Adenosyl-L-homocysteine + H+ + Menaquinone 8  (cytosol)
   Genes: B6K90_RS11490 or WP_088014656.1

19. 1-hydroxy-2-methyl-2-(E)-butenyl 4-diphosphate reductase (ipdp), EC 1.17.1.2
   H+ + 1-hydroxy-2-methyl-2-(E)-butenyl 4-diphosphate + NADH -> H2O + Isopentenyl diphosphate + NAD+  (cytosol)
   Genes: rpsA or B6K90_RS02830

20. Thiazole phosphate synthesis
   ATP + L-Cysteine + 1-deoxy-D-xylulose 5-phosphate + L-Tyrosine -> 4-Methyl-5-(2-phosphoethyl)-thiazole + L-Alanine + AMP + CO2 + H+ + H2O + Diphosphate + 4-Hydroxy-benzyl alcohol  (cytosol)
   Genes: thiI and B6K90_RS18080

21. Thiamine-phosphate diphosphorylase, EC 2.5.1.3
   2-Methyl-4-amino-5-hydroxymethylpyrimidine diphosphate + 4-Methyl-5-(2-phosphoethyl)-thiazole + H+ -> Diphosphate + Thiamin monophosphate  (cytosol)
   Genes: thiE or B6K90_RS18100

22. Thiamine-phosphate kinase, EC 2.7.4.16
   ATP + Thiamin monophosphate -> ADP + Thiamine diphosphate  (cytosol)
   Genes: thiI

23. Thiamin pyrophosphatase, EC 3.6.1.15
   H2O + Thiamine diphosphate -> H+ + Phosphate + Thiamin monophosphate  (cytosol)
   Genes: B6K90_RS22575

24. Glutamyl-tRNA synthetase, EC 6.1.1.24
   ATP + L-Glutamate + TRNA (Glu) -> AMP + L-Glutamyl-tRNA(Glu) + Diphosphate  (cytosol)
   Genes: gltX

25. Glutamyl-tRNA reductase, EC 1.2.1.70
   L-Glutamyl-tRNA(Glu) + H+ + NADPH -> L-Glutamate 1-semialdehyde + NADP+ + TRNA (Glu)  (cytosol)
   Genes: hemA

26. Glutamate-1-semialdehyde aminotransferase, EC 5.4.3.8
   L-Glutamate 1-semialdehyde <-> 5-Amino-4-oxopentanoate  (cytosol)
   Genes: hemL or B6K90_RS21830

27. Porphobilinogen synthase, EC 4.2.1.24
   2 5-Amino-4-oxopentanoate -> H+ + 2 H2O + Porphobilinogen  (cytosol)
   Genes: hemB

28. Hydroxymethylbilane synthase, EC 4.3.1.8
   H2O + 4 Porphobilinogen -> Hydroxymethylbilane + 4 Ammonium  (cytosol)
   Genes: hemC

29. Uroporphyrinogen-III synthase, EC 4.2.1.75
   Hydroxymethylbilane -> H2O + Uroporphyrinogen III  (cytosol)
   Genes: B6K90_RS19370

30. Uroporphyrinogen methyltransferase, EC 2.1.1.107
   2 S-Adenosyl-L-methionine + Uroporphyrinogen III -> 2 S-Adenosyl-L-homocysteine + Dihydrosirohydrochlorin + H+  (cytosol)
   Genes: B6K90_RS19370 or rsmI

31. Sirohydrochlorin dehydrogenase (NAD), EC 1.3.1.76
   Dihydrosirohydrochlorin + NAD+ -> H+ + NADH + Sirohydrochlorin  (cytosol)
   Genes: rsmI

32. Sirohydrochlorin ferrochelatase, EC 4.99.1.4
   Fe2+ + Sirohydrochlorin -> 3 H+ + Siroheme  (cytosol)
   Genes: rsmI

33. SHCHD3
   Dihydrosirohydrochlorin + NAD+ -> H+ + NADH + Sirohydrochlorin 2  (cytosol)
   Genes: rsmI

34. Uroporphyrinogen decarboxylase (uroporphyrinogen III), EC 4.1.1.37
   4 H+ + Uroporphyrinogen III -> 4 CO2 + Coproporphyrinogen III  (cytosol)
   Genes: hemE

35. Coproporphyrinogen oxidase (O2 required), EC 1.3.3.3
   Coproporphyrinogen III + 2 H+ + O2 -> 2 CO2 + 2 H2O + Protoporphyrinogen IX  (cytosol)
   Genes: B6K90_RS07575 or hemW

36. Protoporphyrinogen oxidase (aerobic), EC 1.3.3.4
   1.5 O2 + Protoporphyrinogen IX -> 3 H2O + Protoporphyrin  (cytosol)
   Genes: hemY or prmC

37. Ferrochelatase, EC 4.99.1.1
   Fe2+ + Protoporphyrin -> 2 H+ + Protoheme  (cytosol)

38. S-adenosylmethione:2-demthylmenaquinole methyltransferase (menaquinone 8), EC 2.1.1.163
   2-Demethylmenaquinol 8 + S-Adenosyl-L-methionine -> S-Adenosyl-L-homocysteine + H+ + Menaquinol 8  (cytosol)
   Genes: B6K90_RS10880 or WP_088014656.1 or WP_088015036.1

39. Aspartate 1-decarboxylase, EC 4.1.1.15
   L-Aspartate + H+ -> Beta-Alanine + CO2  (cytosol)
   Genes: panD

40. Pantothenate synthase, EC 6.3.2.1
   Beta-Alanine + ATP + (R)-Pantoate -> AMP + H+ + (R)-Pantothenate + Diphosphate  (cytosol)
   Genes: panC

41. Pantothenate kinase, EC 2.7.1.33
   ATP + (R)-Pantothenate -> D-4'-Phosphopantothenate + ADP + H+  (cytosol)
   Genes: B6K90_RS21625

42. Phosphopantothenate-cysteine ligase, EC 6.3.2.5
   D-4'-Phosphopantothenate + CTP + L-Cysteine -> N-((R)-4-Phosphopantothenoyl)-L-cysteine + CMP + H+ + Diphosphate  (cytosol)
   Genes: coaBC

43. Phosphopantothenoylcysteine decarboxylase, EC 4.1.1.36
   N-((R)-4-Phosphopantothenoyl)-L-cysteine + H+ -> CO2 + Pantetheine 4'-phosphate  (cytosol)
   Genes: coaBC

44. Pantetheine-phosphate adenylyltransferase, EC 2.7.7.3
   ATP + H+ + Pantetheine 4'-phosphate -> Dephospho-CoA + Diphosphate  (cytosol)
   Genes: coaD

45. Dephospho-CoA kinase, EC 2.7.1.24
   ATP + Dephospho-CoA -> ADP + CoA + H+  (cytosol)
   Genes: coaE

46. L-aspartate oxidase, EC 1.4.3.16
   L-Aspartate + O2 -> H+ + Hydrogen peroxide + Iminoaspartate  (cytosol)
   Genes: nadB

47. Quinolinate synthase, EC 2.5.1.72
   Dihydroxyacetone phosphate + Iminoaspartate -> 2 H2O + Phosphate + Quinolinate  (cytosol)
   Genes: nadA

48. Nicotinate-nucleotide diphosphorylase (carboxylating), EC 2.4.2.19
   2 H+ + 5-Phospho-alpha-D-ribose 1-diphosphate + Quinolinate -> CO2 + Nicotinate D-ribonucleotide + Diphosphate  (cytosol)
   Genes: nadC

49. Biotin synthase, EC 2.8.1.6
   Dethiobiotin + 2 Sulfur <-> Biotin + Hydrogen sulfide  (cytosol)

50. Cobinamide adenyltransferase, EC 2.5.1.17
   ATP + Cobinamide + H+ <-> Adenosyl cobinamide + Inorganic triphosphate  (cytosol)
   Genes: cobO

51. Cob(I)alamin adenosyltransferase, EC 2.5.1.17
   ATP + Cob(I)alamin + H+ <-> Adenosylcobalamin + Inorganic triphosphate  (cytosol)
   Genes: cobO

52. Cobinamide adenyltransferase
   ATP + Cobinamide + H2O -> Adenosyl cobinamide + Phosphate + Diphosphate  (cytosol)
   Genes: cobO

53. Cob(I)alamin adenosyltransferase, EC 2.5.1.17
   ATP + Cob(I)alamin + H2O -> Adenosylcobalamin + Phosphate + Diphosphate  (cytosol)
   Genes: cobO

54. Cyclic pyranopterin monophosphate synthase, EC 4.1.99.18
   GTP + H2O -> Cyclic pyranopterin monophosphate + Diphosphate  (cytosol)
   Genes: moaC and moaA

55. Molybdopterin synthase
   Cyclic pyranopterin monophosphate + Cu2+ + 2 MoaD Protein with thiocarboxylate -> 5 H+ + 2 MoaD Protein with carboxylate + Molybdopterin  (cytosol)
   Genes: moaD and B6K90_RS03265

56. Molybdopterin synthase sulfurylase
   ATP + H+ + MoaD Protein with carboxylate -> MoaD Protein with bound AMP + Diphosphate  (cytosol)
   Genes: B6K90_RS15420

57. MoaD sulfuration (nadh, assumed)
   IscS with bound sulfur + MoaD Protein with bound AMP + NADH -> AMP + IscS sulfur acceptor protein + MoaD Protein with thiocarboxylate + NAD+  (cytosol)
   Genes: moaD and B6K90_RS15470

58. ISC Cysteine desulfuration
   L-Cysteine + IscS sulfur acceptor protein -> L-Alanine + IscS with bound sulfur  (cytosol)
   Genes: B6K90_RS15470

59. Molybdopterin adenylyltransferase, EC 2.7.7.75
   ATP + H+ + Molybdopterin -> Adenylated molybdopterin + Diphosphate  (cytosol)
   Genes: B6K90_RS03255

60. Bis-molybdenum cofactor synthase
   Molybdenum cofactor + Adenylated molybdopterin -> AMP + Bis-molybdenum cofactor + Cu2+  (cytosol)
   Genes: B6K90_RS03270

61. Bis-molybdopterin guanine dinucleotide synthase (single GDP)
   Bis-molybdenum cofactor + GTP + H+ -> Bis-molybdopterin mono-guanine dinucleotide + Diphosphate  (cytosol)
   Genes: mobB or B6K90_RS03250

62. Bis-molybdopterin guanine dinucleotide synthase
   Bis-molybdopterin mono-guanine dinucleotide + GTP + H+ -> Bis-molybdopterin guanine dinucleotide + Diphosphate  (cytosol)
   Genes: mobB or B6K90_RS03250

63. Molybdenum cofactor synthase
   2 H+ + Molybdate + Adenylated molybdopterin -> AMP + Cu2+ + H2O + Molybdenum cofactor  (cytosol)
   Genes: B6K90_RS03270

64. 3,4-Dihydroxy-2-butanone-4-phosphate synthase, EC 4.1.99.12
   D-Ribulose 5-phosphate -> 3,4-dihydroxy-2-butanone 4-phosphate + Formate + H+  (cytosol)
   Genes: B6K90_RS08335 or B6K90_RS18155

65. Riboflavin synthase, EC 2.5.1.78
   4-(1-D-Ribitylamino)-5-aminouracil + 3,4-dihydroxy-2-butanone 4-phosphate -> 6,7-Dimethyl-8-(1-D-ribityl)lumazine + 2 H2O + Phosphate  (cytosol)
   Genes: ribE and ribH

66. Riboflavin synthase, EC 2.5.1.9
   2 6,7-Dimethyl-8-(1-D-ribityl)lumazine -> 4-(1-D-Ribitylamino)-5-aminouracil + Riboflavin  (cytosol)
   Genes: ribH or (ribE and ribH)

67. Riboflavin kinase, EC 2.7.1.26
   ATP + Riboflavin -> ADP + FMN + H+  (cytosol)
   Genes: ribF

68. FMN adenylyltransferase, EC 2.7.7.2
   ATP + FMN + H+ -> FAD + Diphosphate  (cytosol)
   Genes: ribF

69. FMN reductase, EC 1.5.1.42
   FMN + H+ + NADH -> Reduced FMN + NAD+  (cytosol)
   Genes: B6K90_RS10825 or B6K90_RS11255

70. FMN reductase, EC 1.5.1.39
   FMN + H+ + NADPH -> Reduced FMN + NADP+  (cytosol)
   Genes: B6K90_RS11255

71. GTP cyclohydrolase I, EC 3.5.4.16
   GTP + H2O -> 2-Amino-4-hydroxy-6-(erythro-1,2,3-trihydroxypropyl)dihydropteridine triphosphate + Formate + H+  (cytosol)
   Genes: folE or folE2 or queF

72. Dihydroneopterin triphosphate pyrophosphatase, EC 3.6.1.67
   2-Amino-4-hydroxy-6-(erythro-1,2,3-trihydroxypropyl)dihydropteridine triphosphate + H2O -> Dihydroneopterin monophosphate + H+ + Diphosphate  (cytosol)
   Genes: B6K90_RS01145 or mutT

73. Dihydroneopterin monophosphate dephosphorylase, EC 3.6.1.-
   Dihydroneopterin monophosphate + H2O -> Dihydroneopterin + Phosphate  (cytosol)
   Genes: B6K90_RS01145

74. Dihydroneopterin aldolase reversible, EC 4.1.2.25
   Dihydroneopterin <-> 6-hydroxymethyl dihydropterin + Glycolaldehyde  (cytosol)
   Genes: fsa

75. 6-hydroxymethyl-dihydropterin pyrophosphokinase, EC 2.7.6.3
   6-hydroxymethyl dihydropterin + ATP -> 6-hydroxymethyl-dihydropterin pyrophosphate + AMP + H+  (cytosol)

76. GTP cyclohydrolase II (25drapp), EC 3.5.4.25
   GTP + 3 H2O -> 2,5-Diamino-6-(ribosylamino)-4-(3H)-pyrimidinone 5'-phosphate + Formate + 2 H+ + Diphosphate  (cytosol)
   Genes: B6K90_RS08335

77. Diaminohydroxyphosphoribosylaminopryrimidine deaminase (25drapp), EC 3.5.4.26
   2,5-Diamino-6-(ribosylamino)-4-(3H)-pyrimidinone 5'-phosphate + H+ + H2O -> 5-Amino-6-(5'-phosphoribosylamino)uracil + Ammonium  (cytosol)
   Genes: ribD

78. 5-amino-6-(5-phosphoribosylamino)uracil reductase, EC 1.1.1.193
   5-Amino-6-(5'-phosphoribosylamino)uracil + H+ + NADPH -> 5-Amino-6-(5'-phosphoribitylamino)uracil + NADP+  (cytosol)
   Genes: ribD

79. Pyrimidine phosphatase, EC 3.1.3.-
   5-Amino-6-(5'-phosphoribitylamino)uracil + H2O -> 4-(1-D-Ribitylamino)-5-aminouracil + Phosphate  (cytosol)

80. GTP diphosphokinase, EC 2.7.6.5
   ATP + GTP -> AMP + Guanosine 3'-diphosphate 5'-triphosphate + H+  (cytosol)
   Genes: B6K90_RS07175 or B6K90_RS15390

81. Guanosine 3'-diphosphate 5'-triphosphate 3'-diphosphatase, EC 3.1.7.2
   Guanosine 3'-diphosphate 5'-triphosphate + H2O -> GTP + Diphosphate  (cytosol)

82. Hydroxyethylthiazole kinase, EC 2.7.1.50
   4-Methyl-5-(2-hydroxyethyl)-thiazole + ATP -> 4-Methyl-5-(2-phosphoethyl)-thiazole + ADP + H+  (cytosol)
   Genes: thiM

83. Hydroxymethylpyrimidine kinase (ATP), EC 2.7.1.49
   4-Amino-5-hydroxymethyl-2-methylpyrimidine + ATP -> 4-Amino-2-methyl-5-phosphomethylpyrimidine + ADP + H+  (cytosol)
   Genes: pdxK or thiD

84. Phosphomethylpyrimidine kinase, EC 2.7.4.7
   4-Amino-2-methyl-5-phosphomethylpyrimidine + ATP -> 2-Methyl-4-amino-5-hydroxymethylpyrimidine diphosphate + ADP  (cytosol)
   Genes: pdxK or thiD

85. 2-Methyl-4-amino-5-hydroxymethylpyrimidine diphosphatase
   2-Methyl-4-amino-5-hydroxymethylpyrimidine diphosphate + H2O -> 4-Amino-2-methyl-5-phosphomethylpyrimidine + H+ + Phosphate  (cytosol)
   Genes: B6K90_RS16725 or B6K90_RS16920 or B6K90_RS22575

86. Isochorismate synthase, EC 5.4.4.2
   Chorismate <-> Isochorismate  (cytosol)
   Genes: B6K90_RS15115

87. 3-methyl-2-oxobutanoate hydroxymethyltransferase, EC 2.1.2.11
   3-Methyl-2-oxobutanoate + H2O + 5,10-Methylenetetrahydrofolate -> 2-Dehydropantoate + 5,6,7,8-Tetrahydrofolate  (cytosol)
   Genes: panB

88. 2-dehydropantoate 2-reductase, EC 1.1.1.169
   2-Dehydropantoate + H+ + NADPH -> NADP+ + (R)-Pantoate  (cytosol)
   Genes: ilvC or B6K90_RS08830 or WP_088013049.1

89. NAD diphosphatase, EC 3.6.1.9
   H2O + NAD+ -> AMP + 2 H+ + NMN  (cytosol)
   Genes: WP_088011431.1 or ligA or B6K90_RS19775 or WP_088014692.1

90. Nicotinamide-nucleotide adenylyltransferase, EC 2.7.7.18
   ATP + H+ + NMN -> NAD+ + Diphosphate  (cytosol)
   Genes: nadD

91. NAD kinase, EC 2.7.1.23
   ATP + NAD+ -> ADP + H+ + NADP+  (cytosol)
   Genes: B6K90_RS07170

92. NAD synthase (nh3), EC 6.3.1.5
   ATP + Deamino-NAD+ + Ammonium -> AMP + H+ + NAD+ + Diphosphate  (cytosol)
   Genes: nadE

93. Nicotinamidase, EC 3.5.1.19
   H2O + Nicotinamide -> Nicotinate + Ammonium  (cytosol)
   Genes: B6K90_RS03155 or B6K90_RS07945 or B6K90_RS23050

94. Ribosylnicotinamide kinase, EC 2.7.1.22
   ATP + N Ribosylnicotinamide C11H15N2O5 -> ADP + H+ + NMN  (cytosol)
   Genes: B6K90_RS18885

95. O-succinylbenzoate-CoA synthase, EC 4.2.1.113
   2-Succinyl-6-hydroxy-2,4-cyclohexadiene-1-carboxylate -> H2O + O-Succinylbenzoate  (cytosol)
   Genes: menC

96. O-succinylbenzoate-CoA ligase, EC 6.2.1.26
   ATP + CoA + O-Succinylbenzoate -> AMP + Diphosphate + O-Succinylbenzoyl-CoA  (cytosol)
   Genes: B6K90_RS15095

97. Naphthoate synthase, EC 4.1.3.36
   O-Succinylbenzoyl-CoA -> CoA + 1,4-Dihydroxy-2-naphthoate  (cytosol)
   Genes: menB

98. Hypothetical enyme, EC 3.1.3.74
   H2O + Pyridoxamine 5'-phosphate -> Phosphate + Pyridoxamine  (cytosol)
   Genes: B6K90_RS22510

99. Pyridoxamine kinase, EC 2.7.1.35
   ATP + Pyridoxamine -> ADP + H+ + Pyridoxamine 5'-phosphate  (cytosol)

100. Pyridoxine 5-phosphate phosphatase, EC 3.1.3.74
   H2O + Pyridoxine 5'-phosphate -> Phosphate + Pyridoxine  (cytosol)
   Genes: B6K90_RS15965 or B6K90_RS22510

101. Pyridoxine kinase, EC 2.7.1.35
   ATP + Pyridoxine -> ADP + H+ + Pyridoxine 5'-phosphate  (cytosol)

102. Pyridoxal kinase, EC 2.7.1.35
   ATP + Pyridoxal -> ADP + H+ + Pyridoxal 5'-phosphate  (cytosol)

103. Pyridoxal 5-phosphate phosphatase, EC 3.1.3.74
   H2O + Pyridoxal 5'-phosphate -> Phosphate + Pyridoxal  (cytosol)
   Genes: B6K90_RS07580 or B6K90_RS14795 or B6K90_RS15965 or B6K90_RS16725 or B6K90_RS22510

Genes: B6K90_RS16725, B6K90_RS16920, B6K90_RS22575, acpS, WP_088013801.1, pabC, B6K90_RS21640, pabA, B6K90_RS10880, WP_088014656.1, WP_088015036.1, B6K90_RS11490, ribD, panD, nadB, B6K90_RS03270, mobB, B6K90_RS03250, cobO, ispE, moaC, moaA, B6K90_RS07575, hemW, B6K90_RS08335, B6K90_RS18155, B6K90_RS00535, B6K90_RS05580, WP_088014412.1, B6K90_RS15120, fsa, folP, B6K90_RS02310, rpsA, B6K90_RS02830, B6K90_RS01145, mutT, coaE, ilvC, B6K90_RS08830, WP_088013049.1, dxr, dxs, ribF, B6K90_RS10825, B6K90_RS11255, hemL, B6K90_RS21830, hemA, gltX, folE, folE2, queF, B6K90_RS07175, B6K90_RS15390, thiM, hemC, pdxK, thiD, B6K90_RS22510, B6K90_RS15115, B6K90_RS15470, ispG, ispF, B6K90_RS13755, ispD, moaD, panB, B6K90_RS03255, B6K90_RS03265, B6K90_RS15420, WP_088011431.1, ligA, B6K90_RS19775, WP_088014692.1, B6K90_RS07170, nadE, nadD, B6K90_RS03155, B6K90_RS07945, B6K90_RS23050, nadC, menB, panC, B6K90_RS15965, B6K90_RS21625, hemB, coaBC, hemY, prmC, coaD, B6K90_RS07580, B6K90_RS14795, nadA, ribE, ribH, B6K90_RS18885, rsmI, B6K90_RS15095, menC, thiI, B6K90_RS18080, thiE, B6K90_RS18100, B6K90_RS19370, hemE

Subsystem: Cofactor and Prosthetic Group Biosynthesis